Biotin biosynthesis in Methanocorpusculum labreanum Z

Genome GCF_000015765.1 (Euryarchaeota); 3 of 8 orthologous groups present.

- UbiE, Ubiquinone/menaquinone biosynthesis C-methylase UbiE/MenG (COG2226): MLAB_RS00205 (WP_011832419.1, 274 aa), MLAB_RS00870 (WP_245525970.1, 229 aa), MLAB_RS03785 (WP_011833094.1, 225 aa), MLAB_RS07460 (WP_011833776.1, 191 aa), MLAB_RS08935 (WP_011834050.1, 287 aa), MLAB_RS09120 (WP_011834086.1, 279 aa)
- BioB, Biotin synthase (COG0502; EC 2.8.1.6): MLAB_RS09215 (WP_011834102.1, 349 aa)
- BirA2, Biotin-protein ligase (COG0340; EC 6.3.4.15): MLAB_RS00275 (WP_011832433.1, 319 aa), MLAB_RS00690 (WP_011832509.1, 328 aa)
Not found in this genome: CypX (COG2124), BioW (COG1424), BioF (COG0156), BioA (COG0161), BioD (COG0132)
